Pathway: Folate biosynthesis - Ethanoligenens harbinense
KEGG pathway eha00790
Organism: Ethanoligenens harbinense (Prokaryotes > Bacteria > Clostridia > Ethanoligenens)
Projected from a reference pathway through KEGG orthologs, so not all of it need apply to this organism.
Class: Metabolism > Metabolism of cofactors and vitamins

Tetrahydrofolate biosynthesis, GTP => THF (module M00126, partly present):
1. GTP => Formamidopyrimidine nucleoside triphosphate. GTP + H2O <=> Formamidopyrimidine nucleoside triphosphate (R00428, EC 3.5.4.16). Catalysed by GTP cyclohydrolase IA: Ethha_2102.
2. Formamidopyrimidine nucleoside triphosphate => 2,5-Diaminopyrimidine nucleoside triphosphate. Formamidopyrimidine nucleoside triphosphate + H2O <=> 2,5-Diaminopyrimidine nucleoside triphosphate + Formate (R05046, EC 3.5.4.16). Catalysed by GTP cyclohydrolase IA: Ethha_2102.
3. 2,5-Diaminopyrimidine nucleoside triphosphate <=> 2,5-Diamino-6-(5'-triphosphoryl-3',4'-trihydroxy-2'-oxopentyl)-amino-4-oxopyrimidine (R05048, EC 3.5.4.16). Catalysed by GTP cyclohydrolase IA: Ethha_2102.
4. 2,5-Diamino-6-(5'-triphosphoryl-3',4'-trihydroxy-2'-oxopentyl)-amino-4-oxopyrimidine => 7,8-Dihydroneopterin 3'-triphosphate. 7,8-Dihydroneopterin 3'-triphosphate + H2O <=> 2,5-Diamino-6-(5'-triphosphoryl-3',4'-trihydroxy-2'-oxopentyl)-amino-4-oxopyrimidine (R04639, EC 3.5.4.16). Catalysed by GTP cyclohydrolase IA: Ethha_2102.
5. 7,8-Dihydroneopterin 3'-triphosphate => Dihydroneopterin phosphate. Reaction R04638. No gene is listed for this step.
6. Dihydroneopterin phosphate => 7,8-Dihydroneopterin. Reaction R04621. No gene is listed for this step.
7. 7,8-Dihydroneopterin => 6-(Hydroxymethyl)-7,8-dihydropterin. 7,8-Dihydroneopterin <=> Glycolaldehyde + 6-(Hydroxymethyl)-7,8-dihydropterin (R03504, EC 4.1.2.25). Catalysed by 7,8-dihydroneopterin aldolase/epimerase/oxygenase: Ethha_2104.
8. 6-(Hydroxymethyl)-7,8-dihydropterin => 6-Hydroxymethyl-7,8-dihydropterin diphosphate. ATP + 6-(Hydroxymethyl)-7,8-dihydropterin <=> AMP + 6-Hydroxymethyl-7,8-dihydropterin diphosphate (R03503, EC 2.7.6.3). Catalysed by 2-amino-4-hydroxy-6-hydroxymethyldihydropteridine diphosphokinase: Ethha_2105.
9. From the product of step 7: 6-(Hydroxymethyl)-7,8-dihydropterin => Dihydropteroate. 6-(Hydroxymethyl)-7,8-dihydropterin + 4-Aminobenzoate <=> Dihydropteroate + H2O (R03066, EC 2.5.1.15). Catalysed by dihydropteroate synthase: Ethha_2103.
10. From the product of step 8: 6-Hydroxymethyl-7,8-dihydropterin diphosphate => Dihydropteroate. 6-Hydroxymethyl-7,8-dihydropterin diphosphate + 4-Aminobenzoate <=> Diphosphate + Dihydropteroate (R03067, EC 2.5.1.15). Catalysed by dihydropteroate synthase: Ethha_2103.
11. Dihydropteroate => Dihydrofolate. ATP + Dihydropteroate + L-Glutamate <=> ADP + Orthophosphate + Dihydrofolate (R02237, EC 6.3.2.12, 6.3.2.17). Catalysed by dihydrofolate synthase / folylpolyglutamate synthase: Ethha_1490.
12. Dihydrofolate <=> Tetrahydrofolate. Reaction R00936 or R00939. No gene is listed for this step.

Further reactions:
GTP => 2,5-Diamino-6-(5-phospho-D-ribosylamino)pyrimidin-4(3H)-one. GTP + 4 H2O <=> Formate + 2,5-Diamino-6-(5-phospho-D-ribosylamino)pyrimidin-4(3H)-one + 2 Orthophosphate (R00425, EC 3.5.4.25). Catalysed by 3,4-dihydroxy 2-butanone 4-phosphate synthase / GTP cyclohydrolase II: Ethha_0635.
GTP => (8S)-3',8-Cyclo-7,8-dihydroguanosine 5'-triphosphate. GTP + S-Adenosyl-L-methionine + Reduced acceptor <=> (8S)-3',8-Cyclo-7,8-dihydroguanosine 5'-triphosphate + 5'-Deoxyadenosine + L-Methionine + Acceptor (R09394, EC 4.1.99.22). Catalysed by GTP 3',8-cyclase: Ethha_0850.
Adenylated molybdopterin => Molybdoenzyme molybdenum cofactor. Adenylated molybdopterin + Molybdate <=> Molybdoenzyme molybdenum cofactor + AMP + H2O (R09735, EC 2.10.1.1). Catalysed by molybdopterin molybdotransferase: Ethha_0852.
7,8-Dihydroneopterin => 7,8-Dihydroxanthopterin. 7,8-Dihydroneopterin + Oxygen <=> 7,8-Dihydroxanthopterin + Formate + Glycolaldehyde (R11037, EC 1.13.11.81). Catalysed by 7,8-dihydroneopterin aldolase/epimerase/oxygenase: Ethha_2104.
7,8-Dihydroneopterin <=> 7,8-Dihydromonapterin (R11073, EC 5.1.99.8). Catalysed by 7,8-dihydroneopterin aldolase/epimerase/oxygenase: Ethha_2104.
4-(beta-D-Ribofuranosyl)aniline 5'-phosphate + 6-Hydroxymethyl-7,8-dihydropterin diphosphate => N-[(7,8-Dihydropterin-6-yl)methyl]-4-(beta-D-ribofuranosyl)aniline 5'-phosphate. 6-Hydroxymethyl-7,8-dihydropterin diphosphate + 4-(beta-D-Ribofuranosyl)aniline 5'-phosphate <=> N-[(7,8-Dihydropterin-6-yl)methyl]-4-(beta-D-ribofuranosyl)aniline 5'-phosphate + Diphosphate (R10339, EC 2.5.1.105). Catalysed by 7,8-dihydropterin-6-yl-methyl-4-(beta-D-ribofuranosyl)aminobenzene 5'-phosphate synthase: Ethha_0576.
Tetrahydrofolate <=> THF-L-glutamate. ATP + Tetrahydrofolate + L-Glutamate <=> ADP + Orthophosphate + THF-L-glutamate (R00942, EC 6.3.2.17). Catalysed by dihydrofolate synthase / folylpolyglutamate synthase: Ethha_1490.
THF-polyglutamate <=> THF-polyglutamate. ATP + THF-polyglutamate(n) + L-Glutamate <=> ADP + Orthophosphate + THF-polyglutamate(n+1) (R04241, EC 6.3.2.17). Catalysed by dihydrofolate synthase / folylpolyglutamate synthase: Ethha_1490.

Compounds on the reference map, across all species:
GTP; Tetrahydrofolate; 5-Phospho-alpha-D-ribose 1-diphosphate; 4-Hydroxybenzoate; Chorismate; Glycolaldehyde; Dihydrobiopterin; Tetrahydrobiopterin; Dihydrofolate; Folate; 4-Aminobenzoate; Sepiapterin; Dihydropteroate; 5,6,7,8-Tetrahydromethanopterin; 6-(Hydroxymethyl)-7,8-dihydropterin; 2,5-Diamino-6-(5-phospho-D-ribosylamino)pyrimidin-4(3H)-one; Pyrimidodiazepine; 7,8-Dihydrobiopterin; THF-polyglutamate; 6-Pyruvoyltetrahydropterin; 6-Lactoyl-5,6,7,8-tetrahydropterin; 6-Hydroxymethyl-7,8-dihydropterin diphosphate; 7,8-Dihydroneopterin; 7,8-Dihydroneopterin 3'-triphosphate; Formamidopyrimidine nucleoside triphosphate; 2,5-Diaminopyrimidine nucleoside triphosphate; Molybdopterin; Dihydroneopterin phosphate; Neopterin; 7,8-Dihydromethanopterin; 2,5-Diamino-6-(5'-triphosphoryl-3',4'-trihydroxy-2'-oxopentyl)-amino-4-oxopyrimidine; Biopterin; THF-L-glutamate; 4-Amino-4-deoxychorismate; 4a-Hydroxytetrahydrobiopterin; 7-Cyano-7-carbaguanine; 7-Aminomethyl-7-carbaguanine; Molybdoenzyme molybdenum cofactor; Precursor Z; Tetrahydrosarcinapterin; Adenylated molybdopterin; Guanylyl molybdenum cofactor; 6-Carboxy-5,6,7,8-tetrahydropterin; 7-Carboxy-7-carbaguanine; L-threo-Tetrahydrobiopterin; 4-(beta-D-Ribofuranosyl)aniline 5'-phosphate; N-[(7,8-Dihydropterin-6-yl)methyl]-4-(beta-D-ribofuranosyl)aniline 5'-phosphate; 7,8-Dihydroneopterin 2'-phosphate; 7,8-Dihydroneopterin 2',3'-cyclic phosphate; 5,6,7,8-Tetrahydromonapterin; 7,8-Dihydromonapterin; 7,8-Dihydroxanthopterin; 7,8-Dihydromonapterin 3'-triphosphate; 4-(beta-D-Ribofuranosyl)phenol 5'-phosphate; (8S)-3',8-Cyclo-7,8-dihydroguanosine 5'-triphosphate; Cytidylyl molybdenum cofactor; Thio-molybdenum cofactor; 6-(1'-Hydroxy-2'-oxopropyl)-tetrahydropterin

Related pathways:
Purine metabolism; Benzoate degradation; Phenylalanine, tyrosine and tryptophan biosynthesis; One carbon pool by folate; Methane metabolism
